Organism: Rothia mucilaginosa DY-18. Proteins placed by automatic annotation (unreviewed entries).

Sub-pathway: L-isoleucine from 2-oxobutanoate
Step 1 of 4: acetolactate synthase (EC 2.2.1.6). Genes: RMDY18_07490 (D2NSF5), RMDY18_07510 (D2NSF7)
  2 pyruvate + H(+) = (2S)-2-acetolactate + CO2 [RHEA:25249]
Step 2 of 4: ketol-acid reductoisomerase (NADP(+)) (EC 1.1.1.86); ketol-acid reductoisomerase [NAD(P)(+)] (EC 1.1.1.383). Genes: ilvC (RMDY18_07530, D2NSF9)
  (2R)-2,3-dihydroxy-3-methylbutanoate + NADP(+) = (2S)-2-acetolactate + NADPH + H(+) [RHEA:22068]
  (2R,3R)-2,3-dihydroxy-3-methylpentanoate + NADP(+) = (S)-2-ethyl-2-hydroxy-3-oxobutanoate + NADPH + H(+) [RHEA:13493]
Step 3 of 4: dihydroxy-acid dehydratase (EC 4.2.1.9). Genes: ilvD (RMDY18_18140, D2NPS8)
  (2R)-2,3-dihydroxy-3-methylbutanoate = 3-methyl-2-oxobutanoate + H2O [RHEA:24809]
  (2R,3R)-2,3-dihydroxy-3-methylpentanoate = (S)-3-methyl-2-oxopentanoate + H2O [RHEA:27694]
Step 4 of 4: branched-chain-amino-acid transaminase (EC 2.6.1.42). Genes: RMDY18_07670 (D2NSH3)
  L-isoleucine + 2-oxoglutarate = (S)-3-methyl-2-oxopentanoate + L-glutamate [RHEA:24801]
  L-valine + 2-oxoglutarate = 3-methyl-2-oxobutanoate + L-glutamate [RHEA:24813]
  L-leucine + 2-oxoglutarate = 4-methyl-2-oxopentanoate + L-glutamate [RHEA:18321]

Pathway: L-isoleucine biosynthesis (amino-acid biosynthesis) in Rothia mucilaginosa DY-18.
